Pathway: Homologous recombination - Leptinotarsa decemlineata (Colorado potato beetle)
KEGG pathway ldc03440
Organism: Leptinotarsa decemlineata (Colorado potato beetle) (Eukaryotes > Animals > Insects > Coleoptera)
Derived from the reference map by orthology, which does not show that the pathway is active here.
Class: Genetic Information Processing > Replication and repair

## Interactions and regulation (reference wiring, genes placed by orthology)
rad50 binds mre11.
rad50 is linked to nbs (relation type not given).
111506797 [BABAM] binds 111517999 [BRE] and 111511593 [BRCC3]/111512471 [BRCC3].

## Genes
mtSSB (111512820): single-stranded DNA-binding protein, mitochondrial isoform X1 [K03111]
rad50 (111518122): DNA repair protein RAD50 [K10866; EC 3.6.-.-]
mre11 (111507215): double-strand break repair protein MRE11 [K10865]
nbs (111506391): nibrin [K10867]
tefu (111504057): serine-protein kinase ATM [K04728; EC 2.7.11.1]
mus101 (111509580): DNA topoisomerase 2-binding protein 1 isoform X1 [K10728]
111506797: BRISC and BRCA1-A complex member 1-like [K20776]
111517999: BRISC and BRCA1-A complex member 2-like [K12173]
111511593: lys-63-specific deubiquitinase BRCC36-like isoform X1 [K11864; EC 3.4.19.-]
111512471: lys-63-specific deubiquitinase BRCC36-like [K11864; EC 3.4.19.-]
RpA-70 (111504718): replication protein A 70 kDa DNA-binding subunit [K07466]
111513952: replication protein A 32 kDa subunit [K10739]
111509394: uncharacterized protein LOC111509394 [K10740]
111515205: uncharacterized protein LOC111515205 [K10740]
111513961: DNA repair protein RAD51 homolog 1 [K04482]
Rad51D (111506076): DNA repair protein RAD51 homolog 4-like isoform X1 [K10871]
111507788: uncharacterized protein LOC111507788 [K10879]
111517186: DNA repair protein XRCC3-like [K10880]
okr (111509636): DNA repair and recombination protein RAD54-like [K10875; EC 5.6.2.-]
PolD1 (111505428): DNA polymerase delta catalytic subunit [K02327; EC 2.7.7.7]
PolD2 (111505042): DNA polymerase delta small subunit [K02328]
PolD3 (111505172): uncharacterized protein LOC111505172 isoform X1 [K03504]
111505837: Bloom syndrome protein homolog [K10901; EC 5.6.2.4]
Top3alpha (111503110): DNA topoisomerase 3-alpha-like [K03165; EC 5.6.2.1]
Top3beta (111517749): DNA topoisomerase 3-beta-1 [K03165; EC 5.6.2.1]
mus81 (111502576): crossover junction endonuclease MUS81 [K08991; EC 3.1.22.-]
